Organism: Telmatocola sphagniphila. Proteins placed by automatic annotation (unreviewed entries).

Sub-pathway: formate from formaldehyde (H(4)MPT route)
Step 3 of 5: methenyltetrahydromethanopterin cyclohydrolase (EC 3.5.4.27). Genes: mch (KIH39_22355, A0A8E6B507)
  5,10-methenyl-5,6,7,8-tetrahydromethanopterin + H2O = N(5)-formyl-5,6,7,8-tetrahydromethanopterin + H(+) [RHEA:19053]
Step 4 of 5: formylmethanofuran--tetrahydromethanopterin N-formyltransferase (EC 2.3.1.101). Genes: fhcD (KIH39_17475, A0A8E6B3V7)
  N-formylmethanofuran + 5,6,7,8-tetrahydromethanopterin + H(+) = N(5)-formyl-5,6,7,8-tetrahydromethanopterin + methanofuran [RHEA:18061]

Pathway: formaldehyde degradation (one-carbon metabolism) in Telmatocola sphagniphila.
